A KEGG organism pathway
Organism: Schistosoma mansoni (Eukaryotes > Animals > other Protostomes > Flatworms)
The steps and any description are KEGG's general ones. This genome's genes are matched to them by orthology.

[Reactions]
- 1-Phosphatidyl-D-myo-inositol => (GlcNAc)1 (Ino-P)1. UDP-N-acetyl-D-glucosamine + 1-Phosphatidyl-D-myo-inositol <=> UDP + G00143 (R05916, EC 2.4.1.198). Catalysed by phosphatidylinositol N-acetylglucosaminyltransferase subunit A: Smp_046880.1; phosphatidylinositol N-acetylglucosaminyltransferase subunit H: Smp_003670; phosphatidylinositol N-acetylglucosaminyltransferase subunit Q: Smp_152460; phosphatidylinositol N-acetylglucosaminyltransferase subunit P: Smp_163640.
- (GlcNAc)1 (Ino-P)1 => (GlcN)1 (Ino-P)1. G00143 + H2O <=> G00144 + Acetate (R05917, EC 3.5.1.89). Catalysed by N-acetylglucosaminylphosphatidylinositol deacetylase: Smp_035080.
- (GlcN)1 (Ino(acyl)-P)1 => (GlcN)1 (Ino(acyl)-P)1 (Man)1. Dolichyl phosphate D-mannose + G00145 <=> Dolichyl phosphate + G00146 (R05919, EC 2.4.1.-). Catalysed by GPI mannosyltransferase 1 subunit M: Smp_128810.
- (GlcN)1 (Ino(acyl)-P)1 (Man)1 <=> (GlcN)1 (Ino(acyl)-P)1 (Man)2. G00146 + Dolichyl phosphate D-mannose <=> G13128 + Dolichyl phosphate (R12350, EC 2.4.1.-). Catalysed by GPI mannosyltransferase 2: Smp_177040.
- (GlcN)1 (Ino(acyl)-P)1 (Man)2 <=> (GlcN)1 (Ino(acyl)-P)1 (Man)2 (EtN)1 (P)1. G13128 + Phosphatidylethanolamine <=> G00148 + 1,2-Diacyl-sn-glycerol (R12351, EC 2.7.-.-). Catalysed by GPI ethanolamine phosphate transferase 1: Smp_065130.1.
- (GlcN)1 (Ino(acyl)-P)1 (Man)2 (EtN)1 (P)1 => (GlcN)1 (Ino(acyl)-P)1 (Man)3 (EtN)1 (P)1. Dolichyl phosphate D-mannose + G00148 <=> Dolichyl phosphate + G00149 (R05922, EC 2.4.1.-). Catalysed by GPI mannosyltransferase 3: Smp_053460.
- (GlcN)1 (Ino(acyl)-P)1 (Man)3 (EtN)1 (P)1 => (GlcN)1 (Ino(acyl)-P)1 (Man)3 (EtN)2 (P)2. Phosphatidylethanolamine + G00149 <=> 1,2-Diacyl-sn-glycerol + G13044 (R08107, EC 2.7.-.-). Catalysed by GPI ethanolamine phosphate transferase 3 subunit O: Smp_021980.
- (GlcN)1 (Ino(acyl)-P)1 (Man)3 (EtN)2 (P)2 => (GlcN)1 (Ino(acyl)-P)1 (Man)3 (EtN)3 (P)3. Phosphatidylethanolamine + G13044 <=> 1,2-Diacyl-sn-glycerol + G13152 (R12702, EC 2.7.-.-). Catalysed by ethanolamine phosphate transferase 2 subunit G: Smp_155490, Smp_061970.
- C22970 => C22971. C22970 + H2O <=> C22971 + Hexadecanoic acid (R13398, EC 3.-.-.-). Catalysed by GPI inositol-deacylase: Smp_175320.
- Dolichyl phosphate D-mannose + (GlcN)1 (Ino(acyl)-P)1 (Man)3 (EtN)1 (P)1 => (GlcN)1 (Ino(acyl)-P)1 (Man)4 (EtN)1 (P)1. Dolichyl phosphate D-mannose + G00149 <=> Dolichyl phosphate + G00140 (R07129, EC 2.4.1.-). Catalysed by GPI mannosyltransferase 4: Smp_210350.
- (GlcN)1 (Ino(acyl)-P)1 (Man)4 (EtN)1 (P)1 + Phosphatidylethanolamine => (GlcN)1 (Ino(acyl)-P)1 (Man)4 (EtN)2 (P)2. Phosphatidylethanolamine + G00140 <=> 1,2-Diacyl-sn-glycerol + G00141 (R05923, EC 2.7.-.-). Catalysed by GPI ethanolamine phosphate transferase 3 subunit O: Smp_021980.
- (GlcN)1 (Ino(acyl)-P)1 (Man)4 (EtN)2 (P)2 + Phosphatidylethanolamine => (GlcN)1 (Ino(acyl)-P)1 (Man)4 (EtN)3 (P)3. Phosphatidylethanolamine + G00141 <=> 1,2-Diacyl-sn-glycerol + G00151 (R05924, EC 2.7.-.-). Catalysed by ethanolamine phosphate transferase 2 subunit G: Smp_155490, Smp_061970.
- C22972 => Hexadecanoic acid + C22966. C22972 + H2O <=> C22966 + Hexadecanoic acid (R12687, EC 3.-.-.-). Catalysed by GPI inositol-deacylase: Smp_175320.

[Other genes on the map]
- Smp_169770: hypothetical protein [K05289]
- Smp_011230: glycosylphosphatidylinositol:protein transamidase (C13 family) [K05290]
- Smp_196020: Phosphatidylinositol-glycan biosynthesis class S protein [K05291]
- Smp_020210: hypothetical protein [K05292]
- Smp_133390: restin-like [K05293]

Name of this pathway: Glycosylphosphatidylinositol (GPI)-anchor biosynthesis - Schistosoma mansoni
KEGG pathway smm00563
Class: Metabolism > Glycan biosynthesis and metabolism
